Glycolate biosynthesis in Shewanella oneidensis MR-1

Class: Organic acid metabolism. Proteins placed by automatic annotation (unreviewed entries).

Sub-pathway: glycolate from 2-phosphoglycolate
Step 1 of 1: phosphoglycolate phosphatase (EC 3.1.3.18). Genes: gph (SO_0293, Q8EK13)
  2-phosphoglycolate + H2O = glycolate + phosphate [RHEA:14369]
